Isopentenyl diphosphate biosynthesis via DXP pathway in Dyadobacter soli

Class: Isoprenoid biosynthesis. Proteins placed by automatic annotation (unreviewed entries).

Sub-pathway: isopentenyl diphosphate from 1-deoxy-D-xylulose 5-phosphate
Step 1 of 6: 1-deoxy-D-xylulose-5-phosphate reductoisomerase (EC 1.1.1.267). Genes: dxr (SAMN04487996_114199, A0A1G7R1B0)
  2-C-methyl-D-erythritol 4-phosphate + NADP(+) = 1-deoxy-D-xylulose 5-phosphate + NADPH + H(+) [RHEA:13717]
Step 2 of 6: 2-C-methyl-D-erythritol 4-phosphate cytidylyltransferase (EC 2.7.7.60). Genes: ispD (SAMN04487996_1248, A0A1G7XHY1)
  2-C-methyl-D-erythritol 4-phosphate + CTP + H(+) = 4-CDP-2-C-methyl-D-erythritol + diphosphate [RHEA:13429]
Step 3 of 6: 4-(cytidine 5'-diphospho)-2-C-methyl-D-erythritol kinase (EC 2.7.1.148). Genes: ispE (SAMN04487996_118102, A0A1G7TZ05)
  4-CDP-2-C-methyl-D-erythritol + ATP = 4-CDP-2-C-methyl-D-erythritol 2-phosphate + ADP + H(+) [RHEA:18437]
Step 4 of 6: 2-C-methyl-D-erythritol 2,4-cyclodiphosphate synthase (EC 4.6.1.12). Genes: ispF (SAMN04487996_104218, A0A1G7BJC6)
  4-CDP-2-C-methyl-D-erythritol 2-phosphate = 2-C-methyl-D-erythritol 2,4-cyclic diphosphate + CMP [RHEA:23864]
Step 5 of 6: (E)-4-hydroxy-3-methylbut-2-enyl-diphosphate synthase (flavodoxin) (EC 1.17.7.3); (E)-4-hydroxy-3-methylbut-2-enyl-diphosphate synthase (ferredoxin) (EC 1.17.7.1). Genes: ispG (SAMN04487996_13021, A0A1G8A936)
  (2E)-4-hydroxy-3-methylbut-2-enyl diphosphate + oxidized [flavodoxin] + H2O + 2 H(+) = 2-C-methyl-D-erythritol 2,4-cyclic diphosphate + reduced [flavodoxin] [RHEA:43604]
  (2E)-4-hydroxy-3-methylbut-2-enyl diphosphate + 2 oxidized [2Fe-2S]-[ferredoxin] + H2O = 2-C-methyl-D-erythritol 2,4-cyclic diphosphate + 2 reduced [2Fe-2S]-[ferredoxin] + H(+) [RHEA:26119]
